Organism: Marvinbryantia formatexigens DSM 14469, genome GCF_025148285.1 (Clostridia); 3 of 8 orthologous groups of one pathway present.

- Pgl, 6-phosphogluconolactonase (COG0363; EC 3.1.1.31): NQ534_RS17835 (WP_006862583.1, 272 aa), NQ534_RS18775 (WP_006861232.1, 245 aa)
- Rpe, Ribulose-5-phosphate 3-epimerase (COG0036; EC 5.1.3.1): NQ534_RS15570 (WP_006862687.1, 217 aa)
- RpiB, Ribose 5-phosphate isomerase B (COG0698; EC 5.3.1.6): NQ534_RS02795 (WP_040784674.1, 212 aa), NQ534_RS07465 (WP_006863229.1, 143 aa)
Not found in this genome: Zwf (COG0364), Gnd (COG0362), RpiA (COG0120), TktA (COG0021), TalB (COG0176)

Pathway or system: Pentose phosphate pathway.
